Glycogen biosynthesis in Caproiciproducens galactitolivorans

Class: Glycan biosynthesis. Proteins placed by automatic annotation (unreviewed entries).

Member: glucose-1-phosphate adenylyltransferase (EC 2.7.7.27). Genes: glgC (CAGA_20430, A0A4Z0YDC6)
  alpha-D-glucose 1-phosphate + ATP + H(+) = ADP-alpha-D-glucose + diphosphate [RHEA:12120]
Member: starch synthase (EC 2.4.1.21). Genes: glgA (CAGA_20450, A0A4Z0Y7C2)
  [(1->4)-alpha-D-glucosyl](n) + ADP-alpha-D-glucose = [(1->4)-alpha-D-glucosyl](n+1) + ADP + H(+) [RHEA:18189]
Other members. Genes: glgB (CAGA_20420, A0A4Z0Y8G2)
